TCA cycle in Brevibacillus brevis NBRC 100599

Genome GCF_000010165.1 (Bacilli); 13 of 16 orthologous groups present.

- GltA, Citrate synthase (COG0372; EC 2.3.3.16): BBR47_RS02440 (WP_012684179.1, 367 aa), BBR47_RS07300 (WP_012685115.1, 370 aa)
- AcnA, Aconitase A (COG1048; EC 4.2.1.3): BBR47_RS21065 (WP_015892441.1, 909 aa)
- Icd, Isocitrate dehydrogenase (COG0538; EC 1.1.1.42): BBR47_RS07305 (WP_012685116.1, 427 aa)
- LeuB, Isocitrate dehydrogenase (COG0473; EC 1.1.1.42): BBR47_RS08450 (WP_012685347.1, 364 aa), BBR47_RS28225 (WP_041749715.1, 358 aa)
- SucD, Succinyl-CoA synthetase, alpha subunit (COG0074; EC 6.2.1.5): BBR47_RS17540 (WP_015891769.1, 300 aa), BBR47_RS22600 (WP_015892751.1, 514 aa)
- SucC, Succinyl-CoA synthetase, beta subunit (COG0045; EC 6.2.1.5): BBR47_RS17545 (WP_007719385.1, 386 aa)
- SdhA, Succinate dehydrogenase, flavoprotein subunit (COG1053; EC 1.3.5.1): BBR47_RS08755 (WP_012685405.1, 585 aa)
- SdhB/FrdB, Succinate dehydrogenase, Fe-S protein subunit (COG0479; EC 1.3.5.1): BBR47_RS08760 (WP_012685406.1, 249 aa)
- TtdA, Fumarate hydratase class I, N-terminal domain (COG1951; EC 4.2.1.2): BBR47_RS11095 (WP_012685862.1, 511 aa)
- FumA, Fumarate hydratase class I, C-terminal domain (COG1838; EC 4.2.1.2): BBR47_RS11095 (WP_012685862.1, 511 aa)
- FumC, Fumarase hydratase, class II (COG0114; EC 4.2.1.2): BBR47_RS28380 (WP_015893842.1, 462 aa)
- Mdh, Malate dehydrogenase (COG0039; EC 1.1.1.37): BBR47_RS07310 (WP_012685117.1, 312 aa), BBR47_RS28050 (WP_015893779.1, 313 aa)
- AllD, Malate dehydrogenase (COG2055; EC 1.1.1.37): BBR47_RS15615 (WP_015891383.1, 354 aa)
Not found in this genome: AcnB (COG1049), IcdM (COG2838), SucA (COG0567)
